# Citrate cycle (TCA cycle) - Haloferax larsenii
KEGG pathway hls00020
Organism: Haloferax larsenii (Prokaryotes > Archaea > Methanobacteriota > Haloferax)
Projected from a reference pathway through KEGG orthologs, so not all of it need apply to this organism.
Class: Metabolism > Carbohydrate metabolism

The citrate cycle (TCA cycle, Krebs cycle) is an important aerobic pathway for the final steps of the oxidation of carbohydrates and fatty acids. The cycle starts with acetyl-CoA, the activated form of acetate, derived from glycolysis and pyruvate oxidation for carbohydrates and from beta oxidation of fatty acids. The two-carbon acetyl group in acetyl-CoA is transferred to the four-carbon compound of oxaloacetate to form the six-carbon compound of citrate. In a series of reactions two carbons in citrate are oxidized to CO2 and the reaction pathway supplies NADH for use in the oxidative phosphorylation and other metabolic processes. The pathway also supplies important precursor metabolites including 2-oxoglutarate. At the end of the cycle the remaining four-carbon part is transformed back to oxaloacetate. According to the genome sequence data, many organisms seem to lack genes for the full cycle, but contain genes for specific segments.

Citrate cycle (TCA cycle, Krebs cycle) (module M00009, complete in this genome):
Step 1: Acetyl-CoA + Oxaloacetate <=> Citrate. Citrate + CoA <=> Acetyl-CoA + H2O + Oxaloacetate (R00351, EC 2.3.3.1, 2.3.3.5). Catalysed by citrate synthase: KU306_12505; 2-methylcitrate synthase: KU306_06910.
Step 2: Citrate <=> Isocitrate. Citrate <=> cis-Aconitate + H2O (R01325, EC 4.2.1.3). Catalysed by aconitate hydratase A / 2-methylisocitrate dehydratase: KU306_02750, KU306_07260. Then: Isocitrate <=> cis-Aconitate + H2O (R01900, EC 4.2.1.3). Catalysed by aconitate hydratase A / 2-methylisocitrate dehydratase: KU306_02750, KU306_07260. Alternatively: Citrate <=> Isocitrate (R01324, EC 4.2.1.3). Catalysed by aconitate hydratase A / 2-methylisocitrate dehydratase: KU306_02750, KU306_07260.
Step 3: Isocitrate => 2-Oxoglutarate. Isocitrate + NADP+ <=> Oxalosuccinate + NADPH + H+ (R01899, EC 1.1.1.42). Catalysed by isocitrate dehydrogenase: icd (KU306_15735). Then: Oxalosuccinate <=> 2-Oxoglutarate + CO2 (R00268, EC 1.1.1.42). Catalysed by isocitrate dehydrogenase: icd. Alternatively: Isocitrate + NADP+ <=> 2-Oxoglutarate + CO2 + NADPH + H+ (R00267, EC 1.1.1.42). Catalysed by isocitrate dehydrogenase: icd.
Step 4: 2-Oxoglutarate + Enzyme N6-(lipoyl)lysine => [Dihydrolipoyllysine-residue succinyltransferase] S-succinyldihydrolipoyllysine. Reaction R00621 then R03316 or R01700. No gene is listed for this step.
Step 5: [Dihydrolipoyllysine-residue succinyltransferase] S-succinyldihydrolipoyllysine <=> Succinyl-CoA + Enzyme N6-(dihydrolipoyl)lysine. Reaction R02570. No gene is listed for this step.
Step 6: Enzyme N6-(dihydrolipoyl)lysine <=> Enzyme N6-(lipoyl)lysine. Enzyme N6-(dihydrolipoyl)lysine + NAD+ <=> Enzyme N6-(lipoyl)lysine + NADH + H+ (R07618, EC 1.8.1.4). Catalysed by dihydrolipoyl dehydrogenase: lpdA (KU306_04340).
* Alternative to steps 4-5: 2-Oxoglutarate <=> Succinyl-CoA. 2 Reduced ferredoxin + Succinyl-CoA + CO2 + 2 H+ <=> 2 Oxidized ferredoxin + 2-Oxoglutarate + CoA (R01197, EC 1.2.7.11, 1.2.7.3). Catalysed by 2-oxoglutarate/2-oxoacid ferredoxin oxidoreductase subunit alpha: KU306_09065; 2-oxoglutarate/2-oxoacid ferredoxin oxidoreductase subunit beta: KU306_09060.
Step 7: Succinyl-CoA <=> Succinate. ATP + Succinate + CoA <=> ADP + Orthophosphate + Succinyl-CoA (R00405, EC 6.2.1.5). Catalysed by succinyl-CoA synthetase alpha subunit: sucD (KU306_00440); succinyl-CoA synthetase beta subunit: sucC (KU306_00445). Alternatively: Succinyl-CoA + Acetate <=> Acetyl-CoA + Succinate (R10343, EC 2.8.3.18). Catalysed by succinyl-CoA:acetate CoA-transferase: KU306_05950.
Step 8: Succinate <=> Fumarate. Quinone + Succinate <=> Hydroquinone + Fumarate (R02164, EC 1.3.5.1). Catalysed by succinate dehydrogenase flavoprotein subunit: KU306_14490; succinate dehydrogenase iron-sulfur subunit: KU306_14485; succinate dehydrogenase cytochrome b subunit: sdhC (KU306_14475); succinate dehydrogenase membrane anchor subunit: KU306_14480.
Step 9: Fumarate <=> (S)-Malate. (S)-Malate <=> Fumarate + H2O (R01082, EC 4.2.1.2). Catalysed by fumarate hydratase, class II: KU306_14000.
Step 10: (S)-Malate <=> Oxaloacetate. (S)-Malate + NAD+ <=> Oxaloacetate + NADH + H+ (R00342, EC 1.1.1.37). Catalysed by malate dehydrogenase: KU306_04620.

Pyruvate oxidation, pyruvate => acetyl-CoA (module M00307, complete in this genome):
Step 1: Pyruvate + Thiamin diphosphate => 2-(alpha-Hydroxyethyl)thiamine diphosphate. Pyruvate + Thiamin diphosphate <=> 2-(alpha-Hydroxyethyl)thiamine diphosphate + CO2 (R00014, EC 1.2.4.1). Catalysed by pyruvate dehydrogenase E1 component subunit alpha: KU306_02000, pdhA (KU306_04325), pdhA (KU306_16225); pyruvate dehydrogenase E1 component subunit beta: KU306_04330, KU306_16220.
Step 2: 2-(alpha-Hydroxyethyl)thiamine diphosphate + Enzyme N6-(lipoyl)lysine <=> [Dihydrolipoyllysine-residue acetyltransferase] S-acetyldihydrolipoyllysine + Thiamin diphosphate (R03270, EC 1.2.4.1). Catalysed by pyruvate dehydrogenase E1 component subunit alpha: KU306_02000, pdhA; pyruvate dehydrogenase E1 component subunit beta: KU306_04330, KU306_16220.
Step 3: [Dihydrolipoyllysine-residue acetyltransferase] S-acetyldihydrolipoyllysine <=> Acetyl-CoA + Enzyme N6-(dihydrolipoyl)lysine. Acetyl-CoA + Enzyme N6-(dihydrolipoyl)lysine <=> CoA + [Dihydrolipoyllysine-residue acetyltransferase] S-acetyldihydrolipoyllysine (R02569, EC 2.3.1.12). Catalysed by pyruvate dehydrogenase E2 component (dihydrolipoyllysine-residue acetyltransferase): KU306_04335.
* Alternative to steps 1-3: Pyruvate => Acetyl-CoA. Pyruvate + CoA + NAD+ <=> Acetyl-CoA + CO2 + NADH + H+ (R00209, EC 1.2.1.104). Catalysed by pyruvate dehydrogenase E1 component subunit alpha: KU306_02000, pdhA; pyruvate dehydrogenase E1 component subunit beta: KU306_04330, KU306_16220; dihydrolipoyl dehydrogenase: lpdA; pyruvate dehydrogenase E2 component (dihydrolipoyllysine-residue acetyltransferase): KU306_04335. Alternatively: 2 Reduced ferredoxin + Acetyl-CoA + CO2 + 2 H+ <=> 2 Oxidized ferredoxin + Pyruvate + CoA (R01196, EC 1.2.7.1, 1.2.7.11). Catalysed by pyruvate ferredoxin oxidoreductase alpha subunit: KU306_11280; pyruvate ferredoxin oxidoreductase beta subunit: KU306_11275; 2-oxoglutarate/2-oxoacid ferredoxin oxidoreductase subunit alpha: KU306_09065; 2-oxoglutarate/2-oxoacid ferredoxin oxidoreductase subunit beta: KU306_09060.
Step 4: Enzyme N6-(dihydrolipoyl)lysine <=> Enzyme N6-(lipoyl)lysine. Reaction R07618 (lpdA), as in step 6 of module M00009.

Further reactions:
* Oxaloacetate => Phosphoenolpyruvate. ATP + Oxaloacetate <=> ADP + Phosphoenolpyruvate + CO2 (R00341, EC 4.1.1.49). Catalysed by phosphoenolpyruvate carboxykinase (ATP): KU306_04965.

Modules complete in this genome:
* Citrate cycle, first carbon oxidation, oxaloacetate => 2-oxoglutarate (M00010)
* Citrate cycle, second carbon oxidation, 2-oxoglutarate => oxaloacetate (M00011)
* Gluconeogenesis, oxaloacetate => fructose-6P (M00003)
* Citrate cycle (TCA cycle, Krebs cycle) (M00009)
* Pyruvate oxidation, pyruvate => acetyl-CoA (M00307)
